DNA damage response > base excision repair (BER) > uracil repair DNA glycosylase (UNG)
Triticum aestivum, MapMan bin assignment (PLAZA 5.0)

Identifier: 14.5.9
Parent bin: DNA damage response > base excision repair (BER)

Genes assigned to this bin (3):
- LOC123047347 (uracil-DNA glycosylase, mitochondrial)
- LOC123055149 (uracil-DNA glycosylase, mitochondrial)
- LOC123190999 (uracil-DNA glycosylase, mitochondrial)
